A KEGG organism pathway
Organism: Vibrio diabolicus (Prokaryotes > Bacteria > other Gammaproteobacteria > Vibrio)
Genes are placed on KEGG's reference pathway by orthology. The organism may not use every step.

Reactions:
Trinitrotoluene => 4-Hydroxylamino-2,6-dinitrotoluene. Trinitrotoluene + 2 NADPH + 2 H+ <=> 4-Hydroxylamino-2,6-dinitrotoluene + 2 NADP+ + H2O (R08014, EC 1.-.-.-). Catalysed by nitroreductase / dihydropteridine reductase: AL552_03950; N-ethylmaleimide reductase: AL552_04855, AL552_06575.
Trinitrotoluene => 4-Hydroxylamino-2,6-dinitrotoluene. Trinitrotoluene + 2 NADH + 2 H+ <=> 4-Hydroxylamino-2,6-dinitrotoluene + 2 NAD+ + H2O (R08017, EC 1.-.-.-). Catalysed by nitroreductase / dihydropteridine reductase: AL552_03950; N-ethylmaleimide reductase: AL552_04855, AL552_06575.
Trinitrotoluene => 2-Hydroxylamino-4,6-dinitrotoluene. Trinitrotoluene + 2 NADH + 2 H+ <=> 2-Hydroxylamino-4,6-dinitrotoluene + 2 NAD+ + H2O (R08042, EC 1.-.-.-). Catalysed by nitroreductase / dihydropteridine reductase: AL552_03950; N-ethylmaleimide reductase: AL552_04855, AL552_06575.

Name of this pathway: Nitrotoluene degradation - Vibrio diabolicus
KEGG pathway vdb00633
Class: Metabolism > Xenobiotics biodegradation and metabolism
